Glutathione metabolism in Actinomadura madurae

Class: Sulfur metabolism. Proteins placed by automatic annotation (unreviewed entries).

Member: glutathione gamma-glutamate hydrolase (EC 3.4.19.13); gamma-glutamyltransferase (EC 2.3.2.2). Genes: SAMN04489713_101499 (A0A1I4WSG1)
  an S-substituted glutathione + H2O = an S-substituted L-cysteinylglycine + L-glutamate [RHEA:59468]
  glutathione + H2O = L-cysteinylglycine + L-glutamate [RHEA:28807]
  an N-terminal (5-L-glutamyl)-[peptide] + an alpha-amino acid = 5-L-glutamyl amino acid + an N-terminal L-alpha-aminoacyl-[peptide] [RHEA:23904]
